Teichoic acid biosynthesis - Chitinibacter bivalviorum
KEGG pathway chiz00552
Organism: Chitinibacter bivalviorum (Prokaryotes > Bacteria > Betaproteobacteria > Chitinibacter)
Derived from the reference map by orthology, which does not show that the pathway is active here.
Class: Metabolism > Glycan biosynthesis and metabolism

[Reactions]
- di-trans,poly-cis-Undecaprenyl diphosphate => di-trans,poly-cis-Undecaprenyl phosphate. di-trans,poly-cis-Undecaprenyl diphosphate + H2O <=> di-trans,poly-cis-Undecaprenyl phosphate + Orthophosphate (R05627, EC 3.6.1.27). Catalysed by undecaprenyl-diphosphatase: HQ393_14660.
- UDP-N-acetyl-alpha-D-glucosamine => UDP-2-acetamido-4-dehydro-2,6-dideoxyglucose. UDP-N-acetyl-alpha-D-glucosamine <=> UDP-2-acetamido-4-dehydro-2,6-dideoxyglucose + H2O (R10266, EC 4.2.1.135). Catalysed by UDP-N-acetylglucosamine 4,6-dehydratase: HQ393_01450.
